Type III secretion system in Granulosicoccus antarcticus IMCC3135

Genome GCF_002215215.1 (Gammaproteobacteria); 10 of 37 orthologous groups present.

- MltE, Lytic murein transglycosylase or regulatory protein (may contain LysM/invasin domain), includes type III secretion system proteins IagB/IpgF/YsaH (COG0741): IMCC3135_RS11635 (WP_169727449.1, 458 aa), IMCC3135_RS29250 (WP_088920802.1, 685 aa), IMCC3135_RS35050 (WP_236994839.1, 321 aa)
- SctD, Type III secretion system inner ring protein YscD/PrgH/EscD/HrpQ, SctD family (COG6011): IMCC3135_RS01890 (WP_088916040.1, 416 aa)
- SctJ, Type III secretion system inner ring protein YscJ/PrgK/MxiJ/HrcJ, SctJ family (COG4669): IMCC3135_RS01905 (WP_157735711.1, 256 aa)
- SctL, Flagellar biosynthesis/Type III secretion system stator protein FliH/YscL/OrgB/HrpE, SctL family (COG1317): IMCC3135_RS01915 (WP_088916044.1, 215 aa), IMCC3135_RS08230 (WP_157735848.1, 254 aa)
- SctN, Flagellar biosynthesis/Type III secretion system ATPase FliI/YscN/InvC/EscN, SctN family (COG1157): IMCC3135_RS01920 (WP_088916045.1, 463 aa), IMCC3135_RS08235 (WP_088917167.1, 449 aa)
- SctQ, Flagellar biosynthesis/Type III secretion system protein FliN/YscQ/SpaO/HrcQ, SctQ family (COG1886): IMCC3135_RS08260 (WP_205737961.1, 163 aa)
- SctR, Type III secretion system protein YscR/SpaP/EscR/HrcR, SctR family (COG4790): IMCC3135_RS01955 (WP_088916052.1, 217 aa)
- SctS, Type III secretion system protein YscS/SpaQ/EscS/HrcS, SctS family (COG4794): IMCC3135_RS01960 (WP_088916053.1, 89 aa)
- SctT, Type III secretion system protein YscT/SpaR/EscT/HrcT, SctT family (COG4791): IMCC3135_RS01965 (WP_088916054.1, 265 aa)
- SctV, Type III secretion system gate protein YscV/InvA/EscV/HrcV, SctV family (COG4789): IMCC3135_RS01880 (WP_088916038.1, 654 aa)
Not found in this genome: FlgN (COG3418), LcrH (COG6021), LcrQ (COG6030), SctA (COG6009), SctB (COG6010), SctE (COG5613), SctF (COG6012), SctG (COG3126), SctI (COG6013), SctK (COG6014), SctO (COG6015), SctP (COG6016), SctU (COG4792), SctW (COG6017), SycN (COG6023), TyeA (COG6024), YlqH (COG2257), YopE (COG6025), YopH (COG5599), YopM (COG4886), YopP (COG6026), YopR (COG6028), YopT (COG6029), YscB (COG6020), YscE (COG6019), YscG (COG6018), YscX (COG6022)
